Organism: Petunia axillaris
Source: MapMan bin assignment (PLAZA 5.0)

Genes assigned to this bin (1):
- Peaxi162Scf00328g00523

MapMan bin: Amino acid metabolism > biosynthesis > shikimate family > shikimate pathway > 3-dehydroquinate synthase
Identifier: 4.1.5.1.2
Parent bin: Amino acid metabolism > biosynthesis > shikimate family > shikimate pathway
